LPS lipid A biosynthesis in Jejuia pallidilutea

Class: Bacterial outer membrane biogenesis. Proteins placed by automatic annotation (unreviewed entries).

Member: UDP-3-O-(3-hydroxymyristoyl)glucosamine N-acyltransferase (EC 2.3.1.191). Genes: lpxD (JCM19538_421, A0A090VQS9)
  a UDP-3-O-[(3R)-3-hydroxyacyl]-alpha-D-glucosamine + a (3R)-hydroxyacyl-[ACP] = a UDP-2-N,3-O-bis[(3R)-3-hydroxyacyl]-alpha-D-glucosamine + holo-[ACP] + H(+) [RHEA:53836]
